Pathway: Lysine degradation - Corynebacterium pelargi
KEGG pathway cpeg00310
Organism: Corynebacterium pelargi (Prokaryotes > Bacteria > Actinomycetota > Corynebacterium)
The steps and any description are KEGG's general ones. This genome's genes are matched to them by orthology.
Class: Metabolism > Amino acid metabolism

Reactions
  5-Aminopentanoate <=> 5-Oxopentanoate. 5-Aminopentanoate + 2-Oxoglutarate <=> 5-Oxopentanoate + L-Glutamate (R02274, EC 2.6.1.48). Catalysed by 4-aminobutyrate aminotransferase / (S)-3-amino-2-methylpropionate transaminase / 5-aminovalerate transaminase: puuE (CPELA_02985).
  5-Oxopentanoate <=> Glutarate. 5-Oxopentanoate + NAD+ + H2O <=> Glutarate + NADH + H+ (R02401, EC 1.2.1.20). Catalysed by succinate-semialdehyde dehydrogenase / glutarate-semialdehyde dehydrogenase: gabD1 (CPELA_03445), gabD2 (CPELA_03475), gabD3 (CPELA_03485), gabD4 (CPELA_07690).
  Acetoacetyl-CoA => Acetyl-CoA. 2 Acetyl-CoA <=> CoA + Acetoacetyl-CoA (R00238, EC 2.3.1.9). Catalysed by acetyl-CoA C-acetyltransferase: pcaF (CPELA_03390).
  Enzyme N6-(dihydrolipoyl)lysine => Enzyme N6-(lipoyl)lysine. Enzyme N6-(dihydrolipoyl)lysine + NAD+ <=> Enzyme N6-(lipoyl)lysine + NADH + H+ (R07618, EC 1.8.1.4). Catalysed by dihydrolipoyl dehydrogenase: lpd (CPELA_10060).
